A KEGG organism pathway
Organism: Manis javanica (Malayan pangolin) (Eukaryotes > Animals > Mammals > Pholidota)
Derived from the reference map by orthology, which does not show that the pathway is active here.

Interactions and regulation (reference wiring, genes placed by orthology):
  Triiodothyronine activates the complex of ITGB3 + ITGAV.
  The complex of ITGB3 + ITGAV indirectly activates PLCB1 group (PLCB1, PLCB4, PLCB2, PLCB3, PLCD1, PLCD4, PLCD3, PLCE1, PLCG1, PLCG2, PLCZ1) and HRAS group (HRAS, KRAS, NRAS, 118967667 [HRAS], 140842982 [HRAS], 140843067 [HRAS]).
  HRAS group activates RAF1.
  RAF1 activates MAP2K1/MAP2K2 by phosphorylation.
  MAP2K1/MAP2K2 activates MAPK3/MAPK1 by phosphorylation.
  MAPK3/MAPK1 activates STAT1, TP53/118974052 [TP53], ESR1 and THRB by phosphorylation.
  MAPK3/MAPK1 activates ATP1A1 group (ATP1A1, ATP1A3, ATP1B4, ATP1B1, ATP1B2, FXYD2, 108402828 [ATP1A], 108402834 [ATP1A]).
  PLCB1 group activates D-myo-Inositol 1,4,5-trisphosphate and Diacylglycerol.
  Diacylglycerol activates PRKCA/PRKCB/PRKCG.
  PRKCA/PRKCB/PRKCG indirectly activates MAPK3/MAPK1.
  PRKCA/PRKCB/PRKCG activates SLC9A1 by phosphorylation.
  3',5'-Cyclic AMP activates PRKACB.
  PRKACB activates MAP2K1/MAP2K2.
  The complex of NCOR1 + SIN3A + HDAC1/HDAC2/HDAC3 binds the complex of THRA/THRB + RXRA/RXRB/RXRG.
  Triiodothyronine binds THRA/THRB.
  Thyroxine activates the complex of ITGB3 + ITGAV.
  Calcium cation activates PRKCA/PRKCB/PRKCG.
  The complex of KAT2A/KAT2B + NCOA1/NCOA2/NCOA3 + EP300/CREBBP binds the complex of THRA/THRB + RXRA/RXRB/RXRG.
  The complex of MED4 group (MED4, MED12L, MED12, MED13L, MED13, MED14, MED16, MED17, MED24, MED27, MED30) + MED1 + MED4 group binds the complex of THRA/THRB + RXRA/RXRB/RXRG.
  Triiodothyronine activates the complex of ITGB3 + ITGAV.
  The complex of ITGB3 + ITGAV activates SRC.
  SRC activates PIK3CD group (PIK3CD, PIK3CB, PIK3CA, PIK3R2, PIK3R1, PIK3R3) by phosphorylation.
  PIK3CD group indirectly activates ATP1A1 group.
  PIK3CD group activates Phosphatidylinositol-3,4,5-trisphosphate.
  PIK3CD group activates THRA.
  PIK3CD group indirectly induces expression of RCAN2 and HIF1A.
  Phosphatidylinositol-3,4,5-trisphosphate activates AKT2/AKT3/AKT1.
  AKT2/AKT3/AKT1 activates MDM2, TBC1D4 and PFKFB2 by phosphorylation.
  AKT2/AKT3/AKT1 inhibits GSK3B, TSC2, BAD, FOXO1 and CASP9 by phosphorylation.
  TSC2 inhibits RHEB.
  RHEB activates MTOR.
  GSK3B inhibits CTNNB1 by phosphorylation.
  MDM2 inhibits TP53/118974052 [TP53].
  HIF1A induces expression of SLC2A1 and PFKP/PFKM/PFKL.
  THRB induces expression of CCND1, GATA4, RCAN1, HIF1A, MYC, 108400003 [MYH6_7], ATP2A1/ATP2A2/ATP2A3, PLN, WNT4 and CTNNB1.
  Triiodothyronine binds THRB and THRA.
  THRB activates PIK3CD group.
  PDPK1 activates AKT2/AKT3/AKT1.
  THRA induces expression of 108400003 [MYH6_7], ATP2A1/ATP2A2/ATP2A3, PLN, WNT4, CTNNB1, NOTCH1 group (NOTCH1, NOTCH2, NOTCH3, NOTCH4) and BMP4.
  Thyroxine binds THRA.
  THRA activates ACTB/ACTG1.

Genes:
  WNT4 (108391532): protein Wnt-4 isoform X1 [K00408]
  PFKP (108385546): ATP-dependent 6-phosphofructokinase, platelet type [K00850; EC 2.7.1.11]
  PFKM (108403008): ATP-dependent 6-phosphofructokinase, muscle type isoform X1 [K00850; EC 2.7.1.11]
  PFKL (108403213): ATP-dependent 6-phosphofructokinase, liver type isoform X2 [K00850; EC 2.7.1.11]
  PIK3CD (108390365): phosphatidylinositol 4,5-bisphosphate 3-kinase catalytic subunit delta isoform isoform X1 [K00922; EC 2.7.1.153]
  PIK3CB (108400388): phosphatidylinositol 4,5-bisphosphate 3-kinase catalytic subunit beta isoform isoform X3 [K00922; EC 2.7.1.153]
  PIK3CA (108406544): phosphatidylinositol 4,5-bisphosphate 3-kinase catalytic subunit alpha isoform [K00922; EC 2.7.1.153]
  PLCG1 (108407248): 1-phosphatidylinositol 4,5-bisphosphate phosphodiesterase gamma-1 isoform X3 [K01116; EC 3.1.4.11]
  FXYD2 (108402725): sodium/potassium-transporting ATPase subunit gamma isoform X4 [K01538]
  ATP1A1 (108390973): sodium/potassium-transporting ATPase subunit alpha-1 [K01539; EC 7.2.2.13]
  ATP1A3 (108393642): sodium/potassium-transporting ATPase subunit alpha-3 isoform X1 [K01539; EC 7.2.2.13]
  108402828: LOW QUALITY PROTEIN: sodium/potassium-transporting ATPase subunit alpha-4-like [K01539; EC 7.2.2.13]
  108402834: sodium/potassium-transporting ATPase subunit alpha-2 [K01539; EC 7.2.2.13]
  ATP1B4 (108396363): protein ATP1B4 isoform X1 [K01540]
  ATP1B1 (108399443): sodium/potassium-transporting ATPase subunit beta-1 [K01540]
  ATP1B2 (108404279): sodium/potassium-transporting ATPase subunit beta-2 isoform X1 [K01540]
  DIO1 (108395886): type I iodothyronine deiodinase isoform X1 [K01562; EC 1.21.99.4]
  CTNNB1 (108387548): catenin beta-1 [K02105]
  BAD (108407571): bcl2-associated agonist of cell death isoform X1 [K02158]
  NOTCH1 (108387650): neurogenic locus notch homolog protein 1 isoform X3 [K02599]
  PIK3R2 (108383561): phosphatidylinositol 3-kinase regulatory subunit beta [K02649]
  PIK3R1 (108390475): phosphatidylinositol 3-kinase regulatory subunit alpha isoform X2 [K02649]
  PIK3R3 (108395975): phosphatidylinositol 3-kinase regulatory subunit gamma isoform X2 [K02649]
  PRKCA (108387768): protein kinase C alpha type isoform X2 [K02677; EC 2.7.11.13]
  HRAS (108408627): GTPase HRas isoform X1 [K02833]
  118967667: GTPase HRas-like isoform X1 [K02833]
  140842982: GTPase HRas [K02833]
  140843067: GTPase HRas [K02833]
  GSK3B (108389003): glycogen synthase kinase-3 beta isoform X1 [K03083; EC 2.7.11.26]
  PRKACB (108408343): cAMP-dependent protein kinase catalytic subunit beta isoform X1 [K04345; EC 2.7.11.11]
  RAF1 (108394341): RAF proto-oncogene serine/threonine-protein kinase isoform X1 [K04366; EC 2.7.11.1]
  MAP2K1 (108392139): dual specificity mitogen-activated protein kinase kinase 1 isoform X1 [K04368; EC 2.7.12.2]
  MAP2K2 (108385046): dual specificity mitogen-activated protein kinase kinase 2 isoform X3 [K04369; EC 2.7.12.2]
  MAPK3 (108398454): mitogen-activated protein kinase 3 [K04371; EC 2.7.11.24]
  MAPK1 (108400663): mitogen-activated protein kinase 1 isoform X1 [K04371; EC 2.7.11.24]
  MYC (108399996): myc proto-oncogene protein [K04377]
  CASP9 (108407499): caspase-9 isoform X1 [K04399; EC 3.4.22.62]
  TP53 (108404266): cellular tumor antigen p53 [K04451]
  118974052: cellular tumor antigen p53 [K04451]
  AKT2 (108390484): RAC-beta serine/threonine-protein kinase isoform X1 [K04456; EC 2.7.11.1]
  AKT3 (108393746): RAC-gamma serine/threonine-protein kinase isoform X2 [K04456; EC 2.7.11.1]
  AKT1 (108397433): RAC-alpha serine/threonine-protein kinase [K04456; EC 2.7.11.1]
  EP300 (108394315): histone acetyltransferase p300 isoform X1 [K04498; EC 2.3.1.48]
  CREBBP (108395362): CREB-binding protein isoform X1 [K04498; EC 2.3.1.48]
  CCND1 (108388480): G1/S-specific cyclin-D1 [K04503]
  NCOR1 (108403991): nuclear receptor corepressor 1 isoform X13 [K04650]
  BMP4 (108407678): bone morphogenetic protein 4 isoform X3 [K04662]
  THRA (108385158): thyroid hormone receptor alpha [K05547]
  ACTB (108399416): actin, cytoplasmic 1 [K05692]
  ACTG1 (108409874): actin, cytoplasmic 2 [K05692]
  SRC (108401592): proto-oncogene tyrosine-protein kinase Src isoform X1 [K05704; EC 2.7.10.2]
  SLC9A1 (108383513): sodium/hydrogen exchanger 1 isoform X1 [K05742]
  PLN (108409437): phospholamban [K05852]
  ATP2A1 (108385494): sarcoplasmic/endoplasmic reticulum calcium ATPase 1 isoform X1 [K05853; EC 7.2.2.10]
  ATP2A2 (108400537): sarcoplasmic/endoplasmic reticulum calcium ATPase 2 [K05853; EC 7.2.2.10]
  ATP2A3 (108404162): sarcoplasmic/endoplasmic reticulum calcium ATPase 3 isoform X1 [K05853; EC 7.2.2.10]
  PLCD1 (108388410): 1-phosphatidylinositol 4,5-bisphosphate phosphodiesterase delta-1 isoform X1 [K05857; EC 3.1.4.11]
  PLCD4 (108390511): 1-phosphatidylinositol 4,5-bisphosphate phosphodiesterase delta-4 isoform X1 [K05857; EC 3.1.4.11]
  PLCD3 (108403685): 1-phosphatidylinositol 4,5-bisphosphate phosphodiesterase delta-3 isoform X2 [K05857; EC 3.1.4.11]
  PLCB1 (108394257): 1-phosphatidylinositol 4,5-bisphosphate phosphodiesterase beta-1 isoform X5 [K05858; EC 3.1.4.11]
  PLCB4 (108394259): 1-phosphatidylinositol 4,5-bisphosphate phosphodiesterase beta-4 isoform X1 [K05858; EC 3.1.4.11]
  PLCB2 (108401653): 1-phosphatidylinositol 4,5-bisphosphate phosphodiesterase beta-2 isoform X1 [K05858; EC 3.1.4.11]
  PLCB3 (108407569): 1-phosphatidylinositol 4,5-bisphosphate phosphodiesterase beta-3 [K05858; EC 3.1.4.11]
  PLCG2 (108400464): 1-phosphatidylinositol 4,5-bisphosphate phosphodiesterase gamma-2 isoform X1 [K05859; EC 3.1.4.11]
  PLCE1 (108393532): 1-phosphatidylinositol 4,5-bisphosphate phosphodiesterase epsilon-1 isoform X2 [K05860; EC 3.1.4.11]
  PLCZ1 (108384333): 1-phosphatidylinositol 4,5-bisphosphate phosphodiesterase zeta-1 isoform X1 [K05861; EC 3.1.4.11]
  KAT2A (108388344): histone acetyltransferase KAT2A isoform X1 [K06062; EC 2.3.1.48]
  KAT2B (108409855): histone acetyltransferase KAT2B isoform X1 [K06062; EC 2.3.1.48]
  HDAC1 (108404446): histone deacetylase 1 isoform X1 [K06067; EC 3.5.1.98]
  HDAC2 (108407680): histone deacetylase 2 [K06067; EC 3.5.1.98]
  PDPK1 (108399811): 3-phosphoinositide-dependent protein kinase 1 isoform X4 [K06276; EC 2.7.11.1]
  ITGAV (108396573): integrin alpha-V isoform X1 [K06487]
  ITGB3 (108401068): integrin beta-3 isoform X1 [K06493]
  MDM2 (108394490): E3 ubiquitin-protein ligase Mdm2 isoform X1 [K06643; EC 2.3.2.27]
  FOXO1 (108409638): forkhead box protein O1 [K07201]
  MTOR (108390746): serine/threonine-protein kinase mTOR isoform X1 [K07203; EC 2.7.11.1]
  TSC2 (108410254): tuberin isoform X9 [K07207]
  RHEB (108387268): GTP-binding protein Rheb isoform X1 [K07208]
  SLC2A1 (108406715): solute carrier family 2, facilitated glucose transporter member 1 [K07299]
  DIO3 (108391764): thyroxine 5-deiodinase [K07754; EC 1.21.99.3]
  KRAS (108395842): GTPase KRas isoform X1 [K07827]
  NRAS (108398047): GTPase NRas [K07828]
  SLC16A10 (108387484): MFS transporter, MCT family, solute carrier family 16 (monocarboxylic acid transporters), member 10 [K08187]
  SLC16A2 (108397226): MFS transporter, MCT family, solute carrier family 16 (monocarboxylic acid transporters), member 2 [K08231]
  HIF1A (108404522): hypoxia-inducible factor 1-alpha [K08268]
  THRB (108390458): thyroid hormone receptor beta isoform X1 [K08362]
  RXRA (108399547): retinoic acid receptor RXR-alpha isoform X1 [K08524]
  RXRB (108396293): retinoic acid receptor RXR-beta isoform X1 [K08525]
  RXRG (108402724): retinoic acid receptor RXR-gamma isoform X1 [K08526]
  ESR1 (108405771): estrogen receptor [K08550]
  SLCO1C1 (108402091): solute carrier organic anion transporter family, member 1C [K08747]
  NCOA1 (108397348): nuclear receptor coactivator 1 isoform X1 [K09101; EC 2.3.1.48]
  GATA4 (108402362): transcription factor GATA-4 isoform X1 [K09183]
  STAT1 (108400080): signal transducer and activator of transcription 1-alpha/beta [K11220]
  NCOA2 (108386902): nuclear receptor coactivator 2 isoform X1 [K11255]
  NCOA3 (108404060): nuclear receptor coactivator 3 [K11256; EC 2.3.1.48]
  HDAC3 (108405534): histone deacetylase 3 [K11404; EC 3.5.1.98]
  SIN3A (108392775): paired amphipathic helix protein Sin3a isoform X1 [K11644]
  MED17 (108395709): mediator of RNA polymerase II transcription subunit 17 [K15133]
  MED30 (108390832): mediator of RNA polymerase II transcription subunit 30 [K15143]
  MED1 (108390004): mediator of RNA polymerase II transcription subunit 1 [K15144]
  MED4 (108397245): mediator of RNA polymerase II transcription subunit 4 [K15146]
  MED14 (108404615): mediator of RNA polymerase II transcription subunit 14 [K15156]
  MED16 (108395526): mediator of RNA polymerase II transcription subunit 16 [K15159]
  MED12L (108387336): mediator of RNA polymerase II transcription subunit 12 [K15162]
  MED12 (108403312): mediator of RNA polymerase II transcription subunit 12 [K15162]
  MED13L (108391405): mediator of RNA polymerase II transcription subunit 13 [K15164]
  MED13 (108398308): mediator of RNA polymerase II transcription subunit 13 [K15164]
  MED24 (108385155): mediator of RNA polymerase II transcription subunit 24 [K15167]
  MED27 (108406802): mediator of RNA polymerase II transcription subunit 27 [K15170]
  108400003: myosin-6 [K17751]
  RCAN1 (108396321): calcipressin-1 isoform X2 [K17901]
  TBC1D4 (108385692): TBC1 domain family member 4 [K17902]
  RCAN2 (108395972): calcipressin-2 [K17903]
  DIO2 (108394944): type II iodothyronine deiodinase [K17904; EC 1.21.99.4]
  PFKFB2 (108386644): 6-phosphofructo-2-kinase/fructose-2, 6-bisphosphatase 2 isoform X1 [K19029; EC 2.7.1.105, 3.1.3.46]
  PRKCB (108385666): protein kinase C beta type isoform X1 [K19662; EC 2.7.11.13]
  PRKCG (108395733): protein kinase C gamma type [K19663; EC 2.7.11.13]
  NOTCH2 (108390794): neurogenic locus notch homolog protein 2 [K20994]
  NOTCH3 (108408749): neurogenic locus notch homolog protein 3 isoform X2 [K20995]
  NOTCH4 (108393800): neurogenic locus notch homolog protein 4 isoform X1 [K20996]

The pathway described above: Thyroid hormone signaling pathway - Manis javanica (Malayan pangolin)
KEGG pathway mjv04919
Class: Organismal Systems > Endocrine system
